Fatty acid biosynthesis - Pseudoliparis swirei (Mariana hadal snailfish)
KEGG pathway pswi00061
Organism: Pseudoliparis swirei (Mariana hadal snailfish) (Eukaryotes > Animals > Fishes > other Teleostei)
The steps and any description are KEGG's general ones. This genome's genes are matched to them by orthology.
Class: Metabolism > Lipid metabolism

## Fatty acid biosynthesis, elongation (module M00083, complete in this genome)
1) Acetyl-[acyl-carrier protein] + Malonyl-[acyl-carrier protein] => Acetoacetyl-[acp]. Acetyl-[acyl-carrier protein] + Malonyl-[acyl-carrier protein] <=> Acetoacetyl-[acp] + CO2 + Acyl-carrier protein (R04355, EC 2.3.1.179, 2.3.1.85). Catalysed by fatty acid synthase, animal type: fasn (130203326); 3-oxoacyl-[acyl-carrier-protein] synthase II: oxsm (130195779).
2) Acetoacetyl-[acp] <=> (3R)-3-Hydroxybutanoyl-[acyl-carrier protein]. (3R)-3-Hydroxybutanoyl-[acyl-carrier protein] + NADP+ <=> Acetoacetyl-[acp] + NADPH + H+ (R04533, EC 2.3.1.85, 1.1.1.-). Catalysed by fatty acid synthase, animal type: fasn; carbonyl reductase 4 / 3-oxoacyl-[acyl-carrier protein] reductase beta subunit: cbr4 (130193857).
3) (3R)-3-Hydroxybutanoyl-[acyl-carrier protein] <=> But-2-enoyl-[acyl-carrier protein]. (3R)-3-Hydroxybutanoyl-[acyl-carrier protein] <=> But-2-enoyl-[acyl-carrier protein] + H2O (R04428, EC 2.3.1.85, 4.2.1.-). Catalysed by fatty acid synthase, animal type: fasn; 3-hydroxyacyl-thioester dehydratase, animal type: 130208430.
4) But-2-enoyl-[acyl-carrier protein] <=> Butyryl-[acp]. Butyryl-[acp] + NADP+ <=> But-2-enoyl-[acyl-carrier protein] + NADPH + H+ (R04430, EC 2.3.1.85, 1.3.1.-). Catalysed by fatty acid synthase, animal type: fasn; mitochondrial enoyl-[acyl-carrier protein] reductase / trans-2-enoyl-CoA reductase: mecr (130212883).
5) Butyryl-[acp] + Malonyl-[acyl-carrier protein] => 3-Oxohexanoyl-[acp]. Butyryl-[acp] + Malonyl-[acyl-carrier protein] <=> 3-Oxohexanoyl-[acp] + CO2 + Acyl-carrier protein (R04952, EC 2.3.1.179, 2.3.1.85). Catalysed by fatty acid synthase, animal type: fasn; 3-oxoacyl-[acyl-carrier-protein] synthase II: oxsm.
6) 3-Oxohexanoyl-[acp] <=> (3R)-3-Hydroxyhexanoyl-[acyl-carrier protein]. (3R)-3-Hydroxyhexanoyl-[acyl-carrier protein] + NADP+ <=> 3-Oxohexanoyl-[acp] + NADPH + H+ (R04953, EC 2.3.1.85, 1.1.1.-). Catalysed by fatty acid synthase, animal type: fasn; carbonyl reductase 4 / 3-oxoacyl-[acyl-carrier protein] reductase beta subunit: cbr4.
7) (3R)-3-Hydroxyhexanoyl-[acyl-carrier protein] <=> trans-Hex-2-enoyl-[acp]. (3R)-3-Hydroxyhexanoyl-[acyl-carrier protein] <=> trans-Hex-2-enoyl-[acp] + H2O (R04954, EC 2.3.1.85, 4.2.1.-). Catalysed by fatty acid synthase, animal type: fasn; 3-hydroxyacyl-thioester dehydratase, animal type: 130208430.
8) trans-Hex-2-enoyl-[acp] <=> Hexanoyl-[acp]. Hexanoyl-[acp] + NADP+ <=> trans-Hex-2-enoyl-[acp] + NADPH + H+ (R04956, EC 2.3.1.85, 1.3.1.-). Catalysed by fatty acid synthase, animal type: fasn; mitochondrial enoyl-[acyl-carrier protein] reductase / trans-2-enoyl-CoA reductase: mecr.
9) Hexanoyl-[acp] + Malonyl-[acyl-carrier protein] => 3-Oxooctanoyl-[acp]. Hexanoyl-[acp] + Malonyl-[acyl-carrier protein] <=> 3-Oxooctanoyl-[acp] + CO2 + Acyl-carrier protein (R04957, EC 2.3.1.179, 2.3.1.85). Catalysed by fatty acid synthase, animal type: fasn; 3-oxoacyl-[acyl-carrier-protein] synthase II: oxsm.
10) 3-Oxooctanoyl-[acp] <=> (3R)-3-Hydroxyoctanoyl-[acyl-carrier protein]. (3R)-3-Hydroxyoctanoyl-[acyl-carrier protein] + NADP+ <=> 3-Oxooctanoyl-[acp] + NADPH + H+ (R04536, EC 2.3.1.85, 1.1.1.-). Catalysed by fatty acid synthase, animal type: fasn; carbonyl reductase 4 / 3-oxoacyl-[acyl-carrier protein] reductase beta subunit: cbr4.
11) (3R)-3-Hydroxyoctanoyl-[acyl-carrier protein] <=> trans-Oct-2-enoyl-[acp]. (3R)-3-Hydroxyoctanoyl-[acyl-carrier protein] <=> trans-Oct-2-enoyl-[acp] + H2O (R04537, EC 2.3.1.85, 4.2.1.-). Catalysed by fatty acid synthase, animal type: fasn; 3-hydroxyacyl-thioester dehydratase, animal type: 130208430.
12) trans-Oct-2-enoyl-[acp] <=> Octanoyl-[acp]. Octanoyl-[acp] + NADP+ <=> trans-Oct-2-enoyl-[acp] + NADPH + H+ (R04959, EC 2.3.1.85, 1.3.1.-). Catalysed by fatty acid synthase, animal type: fasn; mitochondrial enoyl-[acyl-carrier protein] reductase / trans-2-enoyl-CoA reductase: mecr.
13) Octanoyl-[acp] + Malonyl-[acyl-carrier protein] => 3-Oxodecanoyl-[acp]. Octanoyl-[acp] + Malonyl-[acyl-carrier protein] <=> 3-Oxodecanoyl-[acp] + CO2 + Acyl-carrier protein (R04960, EC 2.3.1.179, 2.3.1.85). Catalysed by fatty acid synthase, animal type: fasn; 3-oxoacyl-[acyl-carrier-protein] synthase II: oxsm.
14) 3-Oxodecanoyl-[acp] <=> (3R)-3-Hydroxydecanoyl-[acyl-carrier protein]. (3R)-3-Hydroxydecanoyl-[acyl-carrier protein] + NADP+ <=> 3-Oxodecanoyl-[acp] + NADPH (R04534, EC 2.3.1.85, 1.1.1.-). Catalysed by fatty acid synthase, animal type: fasn; carbonyl reductase 4 / 3-oxoacyl-[acyl-carrier protein] reductase beta subunit: cbr4.
15) (3R)-3-Hydroxydecanoyl-[acyl-carrier protein] <=> trans-Dec-2-enoyl-[acp]. (3R)-3-Hydroxydecanoyl-[acyl-carrier protein] <=> trans-Dec-2-enoyl-[acp] + H2O (R04535, EC 2.3.1.85, 4.2.1.-). Catalysed by fatty acid synthase, animal type: fasn; 3-hydroxyacyl-thioester dehydratase, animal type: 130208430.
16) trans-Dec-2-enoyl-[acp] <=> Decanoyl-[acp]. Decanoyl-[acp] + NADP+ <=> trans-Dec-2-enoyl-[acp] + NADPH + H+ (R04962, EC 2.3.1.85, 1.3.1.-). Catalysed by fatty acid synthase, animal type: fasn; mitochondrial enoyl-[acyl-carrier protein] reductase / trans-2-enoyl-CoA reductase: mecr.
17) Decanoyl-[acp] + Malonyl-[acyl-carrier protein] => 3-Oxododecanoyl-[acp]. Decanoyl-[acp] + Malonyl-[acyl-carrier protein] <=> 3-Oxododecanoyl-[acp] + CO2 + Acyl-carrier protein (R04963, EC 2.3.1.179, 2.3.1.85). Catalysed by fatty acid synthase, animal type: fasn; 3-oxoacyl-[acyl-carrier-protein] synthase II: oxsm.
18) 3-Oxododecanoyl-[acp] <=> (3R)-3-Hydroxydodecanoyl-[acyl-carrier protein]. (3R)-3-Hydroxydodecanoyl-[acyl-carrier protein] + NADP+ <=> 3-Oxododecanoyl-[acp] + NADPH + H+ (R04964, EC 2.3.1.85, 1.1.1.-). Catalysed by fatty acid synthase, animal type: fasn; carbonyl reductase 4 / 3-oxoacyl-[acyl-carrier protein] reductase beta subunit: cbr4.
19) (3R)-3-Hydroxydodecanoyl-[acyl-carrier protein] <=> trans-Dodec-2-enoyl-[acp]. (3R)-3-Hydroxydodecanoyl-[acyl-carrier protein] <=> trans-Dodec-2-enoyl-[acp] + H2O (R04965, EC 2.3.1.85, 4.2.1.-). Catalysed by fatty acid synthase, animal type: fasn; 3-hydroxyacyl-thioester dehydratase, animal type: 130208430.
20) trans-Dodec-2-enoyl-[acp] <=> Dodecanoyl-[acyl-carrier protein]. Dodecanoyl-[acyl-carrier protein] + NADP+ <=> trans-Dodec-2-enoyl-[acp] + NADPH + H+ (R04725, EC 2.3.1.85, 1.3.1.-). Catalysed by fatty acid synthase, animal type: fasn; mitochondrial enoyl-[acyl-carrier protein] reductase / trans-2-enoyl-CoA reductase: mecr.
21) Dodecanoyl-[acyl-carrier protein] + Malonyl-[acyl-carrier protein] => 3-Oxotetradecanoyl-[acp]. Dodecanoyl-[acyl-carrier protein] + Malonyl-[acyl-carrier protein] <=> 3-Oxotetradecanoyl-[acp] + CO2 + Acyl-carrier protein (R04726, EC 2.3.1.179, 2.3.1.85). Catalysed by fatty acid synthase, animal type: fasn; 3-oxoacyl-[acyl-carrier-protein] synthase II: oxsm.
22) 3-Oxotetradecanoyl-[acp] <=> (3R)-3-Hydroxytetradecanoyl-[acyl-carrier protein]. (3R)-3-Hydroxytetradecanoyl-[acyl-carrier protein] + NADP+ <=> 3-Oxotetradecanoyl-[acp] + NADPH + H+ (R04566, EC 2.3.1.85, 1.1.1.-). Catalysed by fatty acid synthase, animal type: fasn; carbonyl reductase 4 / 3-oxoacyl-[acyl-carrier protein] reductase beta subunit: cbr4.
23) (3R)-3-Hydroxytetradecanoyl-[acyl-carrier protein] <=> trans-Tetradec-2-enoyl-[acp]. (3R)-3-Hydroxytetradecanoyl-[acyl-carrier protein] <=> trans-Tetradec-2-enoyl-[acp] + H2O (R04568, EC 2.3.1.85, 4.2.1.-). Catalysed by fatty acid synthase, animal type: fasn; 3-hydroxyacyl-thioester dehydratase, animal type: 130208430.
24) trans-Tetradec-2-enoyl-[acp] <=> Tetradecanoyl-[acp]. Tetradecanoyl-[acp] + NADP+ <=> trans-Tetradec-2-enoyl-[acp] + NADPH + H+ (R04967, EC 2.3.1.85, 1.3.1.-). Catalysed by fatty acid synthase, animal type: fasn; mitochondrial enoyl-[acyl-carrier protein] reductase / trans-2-enoyl-CoA reductase: mecr.
25) Tetradecanoyl-[acp] + Malonyl-[acyl-carrier protein] => 3-Oxohexadecanoyl-[acp]. Tetradecanoyl-[acp] + Malonyl-[acyl-carrier protein] <=> 3-Oxohexadecanoyl-[acp] + CO2 + Acyl-carrier protein (R04968, EC 2.3.1.179, 2.3.1.85). Catalysed by fatty acid synthase, animal type: fasn; 3-oxoacyl-[acyl-carrier-protein] synthase II: oxsm.
26) 3-Oxohexadecanoyl-[acp] <=> (3R)-3-Hydroxypalmitoyl-[acyl-carrier protein]. (3R)-3-Hydroxypalmitoyl-[acyl-carrier protein] + NADP+ <=> 3-Oxohexadecanoyl-[acp] + NADPH + H+ (R04543, EC 2.3.1.85, 1.1.1.-). Catalysed by fatty acid synthase, animal type: fasn; carbonyl reductase 4 / 3-oxoacyl-[acyl-carrier protein] reductase beta subunit: cbr4.
27) (3R)-3-Hydroxypalmitoyl-[acyl-carrier protein] <=> trans-Hexadec-2-enoyl-[acp]. (3R)-3-Hydroxypalmitoyl-[acyl-carrier protein] <=> trans-Hexadec-2-enoyl-[acp] + H2O (R04544, EC 2.3.1.85, 4.2.1.-). Catalysed by fatty acid synthase, animal type: fasn; 3-hydroxyacyl-thioester dehydratase, animal type: 130208430.
28) trans-Hexadec-2-enoyl-[acp] <=> Hexadecanoyl-[acp]. Hexadecanoyl-[acp] + NADP+ <=> trans-Hexadec-2-enoyl-[acp] + NADPH + H+ (R04970, EC 2.3.1.85, 1.3.1.-). Catalysed by fatty acid synthase, animal type: fasn; mitochondrial enoyl-[acyl-carrier protein] reductase / trans-2-enoyl-CoA reductase: mecr.

## Fatty acid biosynthesis, initiation (module M00082, complete in this genome)
1) Acetyl-CoA <=> Malonyl-CoA. ATP + Acetyl-CoA + HCO3- <=> ADP + Orthophosphate + Malonyl-CoA (R00742, EC 6.4.1.2). Catalysed by acetyl-CoA carboxylase / biotin carboxylase 2: acacb (130197443); acetyl-CoA carboxylase / biotin carboxylase 1: acaca (130209883).
2) Malonyl-CoA => Malonyl-[acyl-carrier protein]. Malonyl-CoA + Acyl-carrier protein <=> CoA + Malonyl-[acyl-carrier protein] (R01626, EC 2.3.1.39, 2.3.1.85). Catalysed by [acyl-carrier-protein] S-malonyltransferase: mcat (130191550); fatty acid synthase, animal type: fasn.
3) From the substrate of step 1: Acetyl-CoA => Acetyl-[acyl-carrier protein]. Acetyl-CoA + Acyl-carrier protein <=> CoA + Acetyl-[acyl-carrier protein] (R01624, EC 2.3.1.85). Catalysed by fatty acid synthase, animal type: fasn.
4) Acetyl-[acyl-carrier protein] + Malonyl-[acyl-carrier protein] => Acetoacetyl-[acp]. Reaction R04355 (fasn, oxsm), as in step 1 of module M00083.

## Further reactions
  Hexadecanoic acid => Palmitoyl-CoA. ATP + Hexadecanoic acid + CoA <=> AMP + Palmitoyl-CoA + Diphosphate (R01280, EC 6.2.1.3). Catalysed by long-chain-fatty-acid---CoA ligase: acsl1a (130189661), acsl2 (130196160), acsl3b (130198310), acsl5 (130203453), acsl4a (130209603), 130209967, acsl3a (130210368), acsl6 (130212965); long-chain-fatty-acid---CoA ligase: acsbg2 (130194119), 130196246, 130196937.
  Acyl-[acyl-carrier protein] + Malonyl-[acyl-carrier protein] => 3-Oxoacyl-[acyl-carrier protein]. Acyl-[acyl-carrier protein] + Malonyl-[acyl-carrier protein] <=> 3-Oxoacyl-[acyl-carrier protein] + CO2 + Acyl-carrier protein (R02768, EC 2.3.1.179). Catalysed by 3-oxoacyl-[acyl-carrier-protein] synthase II: oxsm.
  3-Oxoacyl-[acyl-carrier protein] <=> (3R)-3-Hydroxyacyl-[acyl-carrier protein]. (3R)-3-Hydroxyacyl-[acyl-carrier protein] + NADP+ <=> 3-Oxoacyl-[acyl-carrier protein] + NADPH + H+ (R02767, EC 1.1.1.-). Catalysed by carbonyl reductase 4 / 3-oxoacyl-[acyl-carrier protein] reductase beta subunit: cbr4.
  (3R)-3-Hydroxyacyl-[acyl-carrier protein] <=> trans-2,3-Dehydroacyl-[acyl-carrier protein]. (3R)-3-Hydroxyacyl-[acyl-carrier protein] <=> trans-2,3-Dehydroacyl-[acyl-carrier protein] + H2O (R10208, EC 4.2.1.-). Catalysed by 3-hydroxyacyl-thioester dehydratase, animal type: 130208430.
  trans-2,3-Dehydroacyl-[acyl-carrier protein] <=> Acyl-[acyl-carrier protein]. Acyl-[acyl-carrier protein] + NADP+ <=> trans-2,3-Dehydroacyl-[acyl-carrier protein] + NADPH + H+ (R01404, EC 1.3.1.-). Catalysed by fatty acid synthase, animal type: fasn; mitochondrial enoyl-[acyl-carrier protein] reductase / trans-2-enoyl-CoA reductase: mecr.
  Hexadecanoyl-[acp] + Malonyl-[acyl-carrier protein] => 3-Oxostearoyl-[acp]. Hexadecanoyl-[acp] + Malonyl-[acyl-carrier protein] <=> 3-Oxostearoyl-[acp] + Acyl-carrier protein + CO2 (R07762, EC 2.3.1.179). Catalysed by 3-oxoacyl-[acyl-carrier-protein] synthase II: oxsm.
  Octanoyl-[acp] => Octanoic acid. Octanoyl-[acp] + H2O <=> Acyl-carrier protein + Octanoic acid (R08157, EC 3.1.2.21). Catalysed by medium-chain acyl-[acyl-carrier-protein] hydrolase: olah (130208926).
  Decanoyl-[acp] => Decanoic acid. Decanoyl-[acp] + H2O <=> Acyl-carrier protein + Decanoic acid (R08158, EC 3.1.2.21). Catalysed by medium-chain acyl-[acyl-carrier-protein] hydrolase: olah.
  Dodecanoyl-[acyl-carrier protein] => Dodecanoic acid. Dodecanoyl-[acyl-carrier protein] + H2O <=> Acyl-carrier protein + Dodecanoic acid (R04014, EC 3.1.2.21). Catalysed by medium-chain acyl-[acyl-carrier-protein] hydrolase: olah.
  Tetradecanoyl-[acp] => Tetradecanoic acid. Tetradecanoyl-[acp] + H2O <=> Acyl-carrier protein + Tetradecanoic acid (R08159, EC 3.1.2.14). Catalysed by fatty acid synthase, animal type: fasn.
  Hexadecanoyl-[acp] => Hexadecanoic acid. Hexadecanoyl-[acp] + H2O <=> Acyl-carrier protein + Hexadecanoic acid (R01706, EC 2.3.1.85). Catalysed by fatty acid synthase, animal type: fasn.
  Malonyl-CoA + Acetyl-CoA => Long-chain fatty acid. Acetyl-CoA + n Malonyl-CoA + 2n NADPH + 2n H+ <=> Long-chain fatty acid + n CO2 + 2n NADP+ + (n+1) CoA + n H2O (R05188, EC 2.3.1.85). Catalysed by fatty acid synthase, animal type: fasn.
  Long-chain fatty acid => Long-chain acyl-CoA. ATP + Long-chain fatty acid + CoA <=> AMP + Diphosphate + Long-chain acyl-CoA (R00390, EC 6.2.1.3). Catalysed by long-chain-fatty-acid---CoA ligase: acsl1a, acsl2, acsl3b, acsl5, acsl4a, 130209967, acsl3a, acsl6; long-chain-fatty-acid---CoA ligase: acsbg2, 130196246, 130196937.
  Malonate => Malonyl-CoA. ATP + Malonate + CoA <=> AMP + Diphosphate + Malonyl-CoA (R12300, EC 6.2.1.76, 6.2.1.-). Catalysed by malonyl-CoA/methylmalonyl-CoA synthetase: acsf3 (130192161).
  Long-chain acyl-[acyl-carrier protein] => Long-chain fatty acid. Long-chain acyl-[acyl-carrier protein] + H2O <=> Acyl-carrier protein + Long-chain fatty acid (R12329, EC 3.1.2.21). Catalysed by medium-chain acyl-[acyl-carrier-protein] hydrolase: olah.

## Other genes on the map
  hsd17b8 (130193665): estradiol 17-beta-dehydrogenase 8 [K13370; EC 1.1.1.62, 1.1.1.239]

## Modules complete in this genome
  beta-Oxidation, acyl-CoA synthesis (M00086)
  Fatty acid biosynthesis, initiation (M00082)
  Fatty acid biosynthesis, elongation (M00083)
  Fatty acid biosynthesis in mitochondria, animals (M00873)
